Pathway: Arginine and proline metabolism - Capsella rubella (pink shepherd's-purse)
KEGG pathway crb00330
Organism: Capsella rubella (pink shepherd's-purse) (Eukaryotes > Plants > Eudicots > Mustard family)
The steps and any description are KEGG's general ones. This genome's genes are matched to them by orthology.
Class: Metabolism > Amino acid metabolism

[Proline metabolism (module M00972, complete in this genome)]
1) L-Ornithine <=> L-Glutamate 5-semialdehyde. L-Ornithine + 2-Oxoglutarate <=> L-Glutamate 5-semialdehyde + L-Glutamate (R00667, EC 2.6.1.13). Catalysed by ornithine--oxo-acid transaminase: 17876959.
2) L-Glutamate 5-semialdehyde <=> (S)-1-Pyrroline-5-carboxylate. L-Glutamate 5-semialdehyde <=> (S)-1-Pyrroline-5-carboxylate + H2O (R03314). Non-enzymatic.
3) (S)-1-Pyrroline-5-carboxylate <=> L-Proline. L-Proline + NAD+ <=> (S)-1-Pyrroline-5-carboxylate + NADH + H+ (R01248, EC 1.5.1.2). Catalysed by pyrroline-5-carboxylate reductase: 17882273. Alternatively: L-Proline + NADP+ <=> (S)-1-Pyrroline-5-carboxylate + NADPH + H+ (R01251, EC 1.5.1.2). Catalysed by pyrroline-5-carboxylate reductase: 17882273.
4) L-Proline => (S)-1-Pyrroline-5-carboxylate. L-Proline + Quinone <=> (S)-1-Pyrroline-5-carboxylate + Hydroquinone (R01253, EC 1.5.5.2). Catalysed by proline dehydrogenase: 17880820, 17886416.

[Proline biosynthesis, glutamate => proline (module M00015, complete in this genome)]
1) L-Glutamate => L-Glutamyl 5-phosphate. ATP + L-Glutamate <=> ADP + L-Glutamyl 5-phosphate (R00239, EC 2.7.2.11). Catalysed by delta-1-pyrroline-5-carboxylate synthetase: 17887352, 17888155.
2) L-Glutamyl 5-phosphate => L-Glutamate 5-semialdehyde. L-Glutamate 5-semialdehyde + Orthophosphate + NADP+ <=> L-Glutamyl 5-phosphate + NADPH + H+ (R03313, EC 1.2.1.41). Catalysed by delta-1-pyrroline-5-carboxylate synthetase: 17887352, 17888155.
3) L-Glutamate 5-semialdehyde <=> (S)-1-Pyrroline-5-carboxylate. L-Glutamate 5-semialdehyde <=> (S)-1-Pyrroline-5-carboxylate + H2O (R03314). Non-enzymatic.
4) (S)-1-Pyrroline-5-carboxylate <=> L-Proline. Reaction R01251 (17882273), as in step 3 of module M00972.

[Polyamine biosynthesis, arginine => agmatine => putrescine => spermidine (module M00133, partly present)]
1) L-Arginine => Agmatine. L-Arginine <=> Agmatine + CO2 (R00566, EC 4.1.1.19). Catalysed by arginine decarboxylase: 17878734, 17891644.
2) Agmatine => Putrescine. Reaction R01157. No gene is listed for this step.
3) New starting compound: S-Adenosyl-L-methionine => S-Adenosylmethioninamine. S-Adenosyl-L-methionine + H+ <=> S-Adenosylmethioninamine + CO2 (R00178, EC 4.1.1.50). Catalysed by S-adenosylmethionine decarboxylase: 111828540, 17883770, 17885953, 17892197.
4) S-Adenosylmethioninamine + Putrescine => Spermidine. S-Adenosylmethioninamine + Putrescine <=> 5'-Methylthioadenosine + Spermidine (R01920, EC 2.5.1.16). Catalysed by spermidine synthase: 17876641, 17894523, 17899930.

[Further reactions]
N4-Acetylaminobutanal => 4-Acetamidobutanoate. N4-Acetylaminobutanal + NAD+ + H2O <=> 4-Acetamidobutanoate + NADH + H+ (R05050, EC 1.2.1.3). Catalysed by aldehyde dehydrogenase (NAD+): 17878325, 17880631, 17887024, 17890621, 17897436, 17900088; aldehyde dehydrogenase family 7 member A1: 17897673.
L-Glutamate 5-semialdehyde => L-Glutamate. L-Glutamate 5-semialdehyde + NADP+ + H2O <=> L-Glutamate + NADPH + H+ (R13148, EC 1.2.1.88). Catalysed by 1-pyrroline-5-carboxylate dehydrogenase: 17876941.
L-Arginine => L-Ornithine. L-Arginine + H2O <=> L-Ornithine + Urea (R00551, EC 3.5.3.1). Catalysed by arginase: 17881431, 17882100.
L-Arginine => N(omega)-Hydroxyarginine. L-Arginine + Oxygen + NADPH + H+ <=> N(omega)-Hydroxyarginine + NADP+ + H2O (R00558, EC 1.14.13.39). Catalysed by nitric oxide-associated protein 1, plant: 17885274.
N(omega)-Hydroxyarginine => Nitric oxide. NADPH + 2 N(omega)-Hydroxyarginine + 2 Oxygen + H+ <=> NADP+ + 2 Nitric oxide + 2 L-Citrulline + 2 H2O (R00111, EC 1.14.13.39). Catalysed by nitric oxide-associated protein 1, plant: 17885274.
4-Guanidinobutanamide => 4-Guanidinobutanoate. 4-Guanidinobutanamide + H2O <=> 4-Guanidinobutanoate + Ammonia (R03180, EC 3.5.1.4). Catalysed by amidase: 111832514, 17877863, 17879628, 17897857.
Agmatine => N-Carbamoylputrescine. Agmatine + H2O <=> N-Carbamoylputrescine + Ammonia (R01416, EC 3.5.3.12). Catalysed by agmatine deiminase: 17881786.
N-Carbamoylputrescine => Putrescine. N-Carbamoylputrescine + H2O <=> Putrescine + CO2 + Ammonia (R01152, EC 3.5.1.53). Catalysed by N-carbamoylputrescine amidase: 17890044.
4-Aminobutyraldehyde => 4-Aminobutanoate. 4-Aminobutyraldehyde + NADP+ + H2O <=> 4-Aminobutanoate + NADPH + H+ (R01986, EC 1.2.1.3). Catalysed by aldehyde dehydrogenase (NAD+): 17878325, 17880631, 17887024, 17890621, 17897436, 17900088; aldehyde dehydrogenase family 7 member A1: 17897673.
4-Aminobutyraldehyde => 4-Aminobutanoate. 4-Aminobutyraldehyde + NAD+ + H2O <=> 4-Aminobutanoate + NADH + H+ (R02549, EC 1.2.1.3). Catalysed by aldehyde dehydrogenase (NAD+): 17878325, 17880631, 17887024, 17890621, 17897436, 17900088; aldehyde dehydrogenase family 7 member A1: 17897673.
Spermidine => 4-Aminobutyraldehyde. Spermidine + Oxygen + H2O <=> 1,3-Diaminopropane + 4-Aminobutyraldehyde + Hydrogen peroxide (R01914, EC 1.5.3.14). Catalysed by polyamine oxidase: 17884351.
Spermine => Spermidine. Spermine + Oxygen + H2O <=> Spermidine + 3-Aminopropanal + Hydrogen peroxide (R09076, EC 1.5.3.16, 1.5.3.17). Catalysed by spermine oxidase: 17880546; polyamine oxidase: 17884351; polyamine oxidase: 17887258, 17890473, 17895855.
Spermidine => Putrescine. Spermidine + Oxygen + H2O <=> Putrescine + 3-Aminopropanal + Hydrogen peroxide (R09077, EC 1.5.3.17). Catalysed by polyamine oxidase: 17887258, 17890473, 17895855.
p-Coumaroyl-CoA + Putrescine => p-Coumaroylputrescine. p-Coumaroyl-CoA + Putrescine <=> CoA + p-Coumaroylputrescine (R09256, EC 2.3.1.-). Catalysed by agmatine coumaroyltransferase: 17875606.
Feruloyl-CoA + Putrescine => Feruloylputrescine. Feruloyl-CoA + Putrescine <=> CoA + Feruloylputrescine (R09257, EC 2.3.1.-). Catalysed by agmatine coumaroyltransferase: 17875606.
L-Glutamate 5-semialdehyde => L-Glutamate. L-Glutamate 5-semialdehyde + NAD+ + H2O <=> L-Glutamate + NADH + H+ (R00245, EC 1.2.1.88). Catalysed by 1-pyrroline-5-carboxylate dehydrogenase: 17876941.
(S)-1-Pyrroline-5-carboxylate => L-Glutamate. (S)-1-Pyrroline-5-carboxylate + NAD+ + 2 H2O <=> L-Glutamate + NADH + H+ (R00707, EC 1.2.1.88). Catalysed by 1-pyrroline-5-carboxylate dehydrogenase: 17876941.
L-Proline => Hydroxyproline. L-Proline + 2-Oxoglutarate + Oxygen <=> Hydroxyproline + Succinate + CO2 (R01252, EC 1.14.11.2). Catalysed by prolyl 4-hydroxylase: 17875710, 17878169, 17880074, 17880384, 17880753, 17882813, 17885933, 17887402, 17889032, 17889494, 17891220, 17893435, 17898730.
L-1-Pyrroline-3-hydroxy-5-carboxylate => Hydroxyproline. Hydroxyproline + NAD+ <=> L-1-Pyrroline-3-hydroxy-5-carboxylate + NADH + H+ (R03291, EC 1.5.1.2). Catalysed by pyrroline-5-carboxylate reductase: 17882273.
L-1-Pyrroline-3-hydroxy-5-carboxylate => Hydroxyproline. Hydroxyproline + NADP+ <=> L-1-Pyrroline-3-hydroxy-5-carboxylate + NADPH + H+ (R03293, EC 1.5.1.2). Catalysed by pyrroline-5-carboxylate reductase: 17882273.
L-4-Hydroxyglutamate semialdehyde => L-erythro-4-Hydroxyglutamate. L-erythro-4-Hydroxyglutamate + NADH + H+ <=> L-4-Hydroxyglutamate semialdehyde + NAD+ + H2O (R05051, EC 1.2.1.88). Catalysed by 1-pyrroline-5-carboxylate dehydrogenase: 17876941.
L-erythro-4-Hydroxyglutamate => (4R)-4-Hydroxy-2-oxoglutarate. L-erythro-4-Hydroxyglutamate + 2-Oxoglutarate <=> (4R)-4-Hydroxy-2-oxoglutarate + L-Glutamate (R05052, EC 2.6.1.1). Catalysed by aspartate aminotransferase, chloroplastic: 17878587; aspartate aminotransferase, cytoplasmic: 17881156, 17882445, 17896323; aspartate aminotransferase, mitochondrial: 17888564.
L-1-Pyrroline-3-hydroxy-5-carboxylate => L-erythro-4-Hydroxyglutamate. L-1-Pyrroline-3-hydroxy-5-carboxylate + NAD+ + 2 H2O <=> L-erythro-4-Hydroxyglutamate + NADH + H+ (R04444, EC 1.2.1.88). Catalysed by 1-pyrroline-5-carboxylate dehydrogenase: 17876941.
L-1-Pyrroline-3-hydroxy-5-carboxylate => L-erythro-4-Hydroxyglutamate. L-1-Pyrroline-3-hydroxy-5-carboxylate + NADP+ + 2 H2O <=> L-erythro-4-Hydroxyglutamate + NADPH + H+ (R04445, EC 1.2.1.88). Catalysed by 1-pyrroline-5-carboxylate dehydrogenase: 17876941.
1-Pyrroline-2-carboxylate => L-Proline. L-Proline + NAD+ <=> 1-Pyrroline-2-carboxylate + NADH + H+ (R01246, EC 1.5.1.1). Catalysed by 1-piperideine-2-carboxylate/1-pyrroline-2-carboxylate reductase [NAD(P)H]: 17877127.
1-Pyrroline-2-carboxylate => L-Proline. L-Proline + NADP+ <=> 1-Pyrroline-2-carboxylate + NADPH + H+ (R01249, EC 1.5.1.1). Catalysed by 1-piperideine-2-carboxylate/1-pyrroline-2-carboxylate reductase [NAD(P)H]: 17877127.
Peptide => L-Proline. Peptide + H2O <=> L-Proline + Peptide (R00135, EC 3.4.11.5). Catalysed by proline iminopeptidase: 17891212.

[Modules complete in this genome]
Proline biosynthesis, glutamate => proline (M00015)
Proline degradation, proline => glutamate (M00970)
Proline metabolism (M00972)
